Organism: Bos taurus

Inferred computationally, by protein orthology, from the curated human pathway; names of forms and residue numbers follow that pathway's proteins.

Steps (the source gives no order):

Step 1. Anterograde IFT
anterograde IFT trains [cilium] -> anterograde IFT trains [ciliary tip]
Where:
  anterograde IFT trains = complex of IFT A, IFT B, dynein-2, active kinesin-2 motors
  IFT A = complex of IFT122, IFT43, IFT140, TTC21B, WDR19, WDR35
  IFT B = complex of IFT20, IFT B*
  IFT B* = complex of IFT25, CLUAP (IFT38), Homologues of TTC30B, IFT52, IFT74, RABL5 (IFT22), IFT57, IFT88, IFT27, F1N0G0, Ghost homologue of IFT172, IFT56, IFT46, IFT81, TRAF3IP1 (IFT54)
  Homologues of TTC30B = any of IFT70A, IFT70B
  dynein-2 = complex of DYNC2I1, DNYC2H1 dimer, 2 DYNC2LI1, 2 dynein-2 light chains, DYNC2I2
  DNYC2H1 dimer = complex of 2 Ghost homologue of DYNC2H1
  dynein-2 light chains = any of DYNLL1, DYNLL2, DYNLRB1, DYNLRB2, DYNLT5, DYNLT2B, DYNLT2
  active kinesin-2 motors = complex of acetylated microtubule, Ghost homologue of Kinesin-2 motors
Evidence (PubMed): 24596149, 17312020, 24616010, 19450523, 18852297, 23990561

Step 2. Retrograde IFT
retrograde IFT trains [ciliary tip] -> retrograde IFT trains [cilium]
Where:
  retrograde IFT trains = complex of IFT B, Ghost homologue of Kinesin-2 motors, active dynein-2 motors, IFT A
  active dynein-2 motors = complex of acetylated microtubule, dynein-2
Evidence (PubMed): 19450523

Step 3. Assembly of IFT A complex
IFT122 + IFT43 + IFT140 + TTC21B + WDR19 + WDR35 -> IFT A
Location: cilium
Evidence (PubMed): 9852153, 20889716, 22118932, 15523559, 16435301, 19450523

Members (32): DYNC2I1, DYNC2I2, DYNC2LI1, DYNLL1, DYNLL2, DYNLRB1, DYNLRB2, DYNLT2, DYNLT2B, DYNLT5, F1N0G0, IFT122, IFT140, IFT20, IFT22, IFT25, IFT27, IFT38, IFT43, IFT46, IFT52, IFT54, IFT56, IFT57, IFT70A, IFT70B, IFT74, IFT81, IFT88, TTC21B, WDR19, WDR35

Pathway: Intraflagellar transport
Reactome R-BTA-5620924; GO: intraciliary transport involved in cilium assembly (GO:0035735)

Parent pathway: Assembly of the 9+0 primary cilium

Evidence (PubMed): 16049494, 17314406, 19450523, 16775004, 16229832, 16061793, 21427764, 18327258, 15231740, 22118932, 24296415, 23945166, 17574030